AGORA2 Streptococcus peroris ATCC 700780: Purine synthesis
Organism: Streptococcus peroris ATCC 700780
11 reactions and 10 genes.

1. adenylsuccinate lyase, EC 4.3.2.2
   N6-(1,2-Dicarboxyethyl)-AMP ⇌ AMP + Fumarate  (cytosol)
   Genes: 888746.3.peg.519
   Rhea 16856; KEGG R01083; MetaNetX MNXR95493

2. adenylosuccinate lyase, EC 4.3.2.2
   (S)-2-[5-Amino-1-(5-phospho-D-ribosyl)imidazole-4-carboxamido]succinate ⇌ 5-Amino-1-(5-Phospho-D-ribosyl)imidazole-4-carboxamide + Fumarate  (cytosol)
   Genes: 888746.3.peg.519
   MetaNetX MNXR95494

3. Phosphoribosylaminoimidazolecarboxamide Formyltransferase, EC 2.1.2.3
   10-Formyltetrahydrofolate + 5-Amino-1-(5-Phospho-D-ribosyl)imidazole-4-carboxamide ⇌ 5-Formamido-1-(5-phospho-D-ribosyl)imidazole-4-carboxamide + 5,6,7,8-Tetrahydrofolate  (cytosol)
   Genes: 888746.3.513_12.peg
   Rhea 22195; KEGG R04560; MetaNetX MNXR95639

4. IMP Cyclohydrolase, EC 2.1.2.3, 3.5.4.10
   H2O + IMP ⇌ 5-Formamido-1-(5-phospho-D-ribosyl)imidazole-4-carboxamide  (cytosol)
   Genes: 888746.3.513_12.peg
   Rhea 18448; KEGG R01127; MetaNetX MNXR100783

5. Glutamine Phosphoribosyldiphosphate Amidotransferase, EC 2.4.2.14
   L-glutamine + H2O + 5-Phospho-alpha-D-ribose 1-diphosphate → L-glutamate + Diphosphate + 5-Phospho-beta-D-ribosylamine  (cytosol)
   Genes: 888746.3.510.peg
   Rhea 14908; KEGG R01072; MetaNetX MNXR100287

6. phosphoribosylglycinamide synthetase, EC 6.3.4.13
   ATP + Glycine + 5-Phospho-beta-D-ribosylamine → ADP + N1-(5-Phospho-D-ribosyl)glycinamide + H+ + phosphate  (cytosol)
   Genes: 888746.3.514.peg
   MetaNetX MNXR69784

7. phosphoribosylglycinamide formyltransferase, irreversible, EC 2.1.2.2
   10-Formyltetrahydrofolate + N1-(5-Phospho-D-ribosyl)glycinamide → N2-Formyl-N1-(5-phospho-D-ribosyl)glycinamide + H+ + 5,6,7,8-Tetrahydrofolate  (cytosol)
   Genes: 888746.3.512_3.peg
   MetaNetX MNXR2551

8. Phosphoribosylformylglycinamidine Synthase, EC 6.3.5.3
   ATP + N2-Formyl-N1-(5-phospho-D-ribosyl)glycinamide + L-glutamine + H2O → ADP + 2-(Formamido)-N1-(5-phospho-D-ribosyl)acetamidine + L-glutamate + H+ + phosphate  (cytosol)
   Genes: 888746.3.509_5_6.peg or 888746.3.509_5_6.peg
   MetaNetX MNXR103165

9. phosphoribosylaminoimidazole synthase, EC 6.3.3.1
   ATP + 2-(Formamido)-N1-(5-phospho-D-ribosyl)acetamidine → ADP + 5-amino-1-(5-phospho-D-ribosyl)imidazole + 2 H+ + phosphate  (cytosol)
   Genes: 888746.3.511_8.peg
   MetaNetX MNXR103157

10. Phosphoribosylaminoimidazole carboxylase, EC 4.1.1.21
   5-amino-1-(5-phospho-D-ribosyl)imidazole + ATP + Bicarbonate → 5-amino-1-(5-phospho-D-ribosyl)imidazole-4-carboxylate + ADP + H+ + phosphate  (cytosol)
   Genes: 888746.3.516_22.peg or 888746.3.517_9.peg
   MetaNetX MNXR79878

11. phosphoribosylaminoimidazolesuccinocarboxamide synthase, EC 6.3.2.6
   5-amino-1-(5-phospho-D-ribosyl)imidazole-4-carboxylate + L-aspartate + ATP → (S)-2-[5-Amino-1-(5-phospho-D-ribosyl)imidazole-4-carboxamido]succinate + ADP + H+ + phosphate  (cytosol)
   Genes: 888746.3.508_10.peg
   MetaNetX MNXR103158

Genes: 888746.3.peg.519, 888746.3.513_12.peg, 888746.3.516_22.peg, 888746.3.517_9.peg, 888746.3.512_3.peg, 888746.3.510.peg, 888746.3.514.peg, 888746.3.511_8.peg, 888746.3.508_10.peg, 888746.3.509_5_6.peg